Pyridoxine 5'-phosphate biosynthesis in Bos taurus

Class: Cofactor biosynthesis. Proteins placed by automatic annotation (unreviewed entries).

Sub-pathway: pyridoxine 5'-phosphate from D-erythrose 4-phosphate
Step 3 of 5: phosphoserine transaminase (EC 2.6.1.52). Genes: PSAT1 (A6QR28)
  O-phospho-L-serine + 2-oxoglutarate = 3-phosphooxypyruvate + L-glutamate [RHEA:14329]
